One subsystem of AGORA2 Treponema medium ATCC 700293, a genome-scale metabolic model of Treponema medium ATCC 700293, version 2.01: 3 reactions and 2 genes.

- H2O + O-Phospho-4-hydroxy-L-threonine → 4-Hydroxy-L-threonine + phosphate in the cytosol. 4-Hydroxy-L-threonine synthase (EC 4.2.3.1), encoded by HMPREF9195_RS04095. MetaNetX MNXR239.
- D-Erythrose 4-phosphate + H2O + NAD+ ⇌ 4-Phospho-D-erythronate + 2 H+ + NADH in the cytosol. Erythrose 4-phosphate dehydrogenase (EC 1.2.1.72), encoded by HMPREF9195_RS05905. MetaNetX MNXR1822.
- Glyceraldehyde 3-phosphate + L-glutamine + D-ribulose 5-phosphate(2-) → L-glutamate + 3 H2O + H+ + phosphate + Pyridoxal 5-phosphate in the cytosol. Pyridoxine biosynthesis glutamine amidotransferase (EC 2.4.2.-), no gene assigned. MetaNetX MNXR79873.

Genes: HMPREF9195_RS04095, HMPREF9195_RS05905

Subsystem: Vitamin B6 metabolism